Pathway: Hedgehog signaling pathway - Acanthopagrus latus (yellowfin seabream)
KEGG pathway alat04340
Organism: Acanthopagrus latus (yellowfin seabream) (Eukaryotes > Animals > Fishes > other Teleostei)
Genes are placed on KEGG's reference pathway by orthology. The organism may not use every step.
Class: Environmental Information Processing > Signal transduction

The Hedgehog (Hh) signaling pathway has numerous roles in the control of cell proliferation, tissue patterning, stem cell maintenance and development. The primary cilium is an important center for transduction of the Hedgehog signal in vertebrates. In Hh's absence, the Ptch receptor localizes to the cilium, where it inhibits Smo activation. Gli proteins are phosphorylated by PKA, CKI and GSK3B and partially degraded into truncated Gli repressor form (GliR) that suppresses Hh target gene transcription in the nucleus. In Hh's presence, Ptch disappears from the cilium, and activated Smo contributes to the translocation of the protein complex Gli, Sufu, Kif7 to ciliary tip, where Gli dissociates from the negative regulator Sufu. The production of Gli activator form (GliA) occurs and the increased nuclear accumulation of GliA results in activation transcription of Hh target genes.

[Interactions and regulation (reference wiring, genes placed by orthology)]
ptch1/ptch2 inhibits smo.
gpr161b activates 3',5'-Cyclic AMP.
3',5'-Cyclic AMP activates prkacaa group (prkacaa, prkacab, prkacba, 119011561 [PKA]).
prkacaa group binds csnk1a1 group (csnk1a1, csnk1g1, csnk1g2b, csnk1db, csnk1da, csnk1e, 119011464 [CSNK1G], 119013940 [CSNK1E]) and gsk3ba.
prkacaa group activates gli1 group (gli1, gli2a, gli3, 119015197 [GLI2]) by phosphorylation.
gli1 group binds sufu and kif7.
dhh group (dhh, shha, 119015258 [IHH], 119026334 [IHH], 119011316 [SHH]) binds disp1.
hhatlb/hhatla inhibits hhat.
iqce binds the complex of efcab7 + evc/119021168 [EVC2].
The complex of arrb1/arrb2b/119030992 [ARRB] + kif3a activates gli1 group.
kif3a binds arrb1/arrb2b/119030992 [ARRB].
arrb1/arrb2b/119030992 [ARRB] binds gpr161b.
hhip inhibits dhh group.
dhh group activates ptch1/ptch2 and gas1a group (gas1a, gas1b, lrp2b, lrp2a, boc, cdon, 119017539 [GAS1]).
ptch1/ptch2 binds gas1a group.
megf8 inhibits smo.
mgrn1b inhibits smo.
mosmoa/119010406 [MOSMO] inhibits smo.
evc/119021168 [EVC2] binds smo.
smo inhibits prkacaa group.
smo binds arrb1/arrb2b/119030992 [ARRB].
grk3 binds csnk1a1 group.
grk3 activates smo.
csnk1a1 group activates smo by phosphorylation.
gli1 group represses expression of gli1 group, ptch1/ptch2, hhip, ccnd1 group (ccnd1, ccndx, ccnd2a, 119025008 [CCND1], 119032712 [CCND2]) and bcl2b.
119009067 [CUL1] binds fbxw11a.
The complex of 119009067 [CUL1] + fbxw11a ubiquitinates gli1 group.
smurf2/smurf1/119023193 [SMURF] ubiquitinates ptch1/ptch2.
The complex of cul3b/119011121 [CUL3] + spopla/119010200 [SPOP]/119014049 [SPOP] ubiquitinates sufu.
cul3b/119011121 [CUL3] binds spopla/119010200 [SPOP]/119014049 [SPOP].
The complex of spopla/119010200 [SPOP]/119014049 [SPOP] + cul3b/119011121 [CUL3] ubiquitinates gli1 group.
gli1 group induces expression of gli1 group, ptch1/ptch2, hhip, ccnd1 group and bcl2b.

[Genes]
megf8 (119006548): multiple epidermal growth factor-like domains protein 8 [K23664]
csnk1a1 (119007010): casein kinase I isoform X1 [K08957; EC 2.7.11.1]
cdon (119007457): cell adhesion molecule-related/down-regulated by oncogenes [K20033]
kif3a (119007694): kinesin-like protein KIF3A isoform X1 [K10394]
fbxw11a (119007978): F-box/WD repeat-containing protein 11a isoform X1 [K03362]
shha (119008225): sonic hedgehog protein A [K11988]
boc (119008816): brother of CDO [K20020]
arrb1 (119008826): beta-arrestin-1 [K04439]
gli3 (119008907): transcriptional activator GLI3 [K06230]
hhatlb (119008962): hedgehog acyltransferase like, b isoform X1 [K24679]
119009067: cullin-1 [K03347]
csnk1db (119009458): casein kinase I isoform X1 [K08959; EC 2.7.11.1]
119010200: speckle-type POZ protein [K10523]
lrp2b (119010216): low-density lipoprotein receptor-related protein 2 [K06233]
119010406: modulator of smoothened protein [K23663]
csnk1e (119010427): casein kinase I [K08960; EC 2.7.11.1]
hhatla (119010908): hedgehog acyltransferase like, a isoform X1 [K24679]
bcl2b (119011053): apoptosis regulator Bcl-2 [K02161]
119011121: cullin-3-like [K03869]
119011316: sonic hedgehog [K11988]
119011464: casein kinase I-like isoform X1 [K08958; EC 2.7.11.1]
119011561: cAMP-dependent protein kinase catalytic subunit beta [K04345; EC 2.7.11.11]
ptch2 (119011808): protein patched homolog 1 [K11101]
disp1 (119012732): protein dispatched homolog 1 [K24680]
cul3b (119013116): cullin-3b isoform X1 [K03869]
csnk1da (119013628): casein kinase I [K08959; EC 2.7.11.1]
ccndx (119013794): cyclin Dx [K10151]
119013940: casein kinase I [K08960; EC 2.7.11.1]
119014049: speckle-type POZ protein isoform X1 [K10523]
mosmoa (119014192): uncharacterized protein C16orf52 homolog B [K23663]
smurf2 (119014273): E3 ubiquitin-protein ligase SMURF2 isoform X1 [K04678; EC 2.3.2.26]
smurf1 (119014286): E3 ubiquitin-protein ligase SMURF1 isoform X1 [K04678; EC 2.3.2.26]
mgrn1b (119014347): E3 ubiquitin-protein ligase MGRN1b isoform X1 [K10604; EC 2.3.2.27]
prkacaa (119014564): protein kinase, cAMP-dependent, catalytic, alpha, genome duplicate a isoform X1 [K04345; EC 2.7.11.11]
119015197: zinc finger protein GLI2-like isoform X1 [K16798]
119015258: indian hedgehog [K11989]
iqce (119017121): IQ domain-containing protein E [K24677]
119017539: growth arrest-specific 1 [K06232]
ccnd1 (119017665): G1/S-specific cyclin-D1 [K04503]
scube2 (119018084): signal peptide, CUB and EGF-like domain-containing protein 2 isoform X1 [K24706]
kif7 (119018470): kinesin-like protein kif7 [K18806]
prkacab (119018496): cAMP-dependent protein kinase catalytic subunit alpha [K04345; EC 2.7.11.11]
csnk1g1 (119018569): casein kinase I isoform X1 [K08958; EC 2.7.11.1]
gas1a (119018996): growth arrest-specific protein 1a [K06232]
ptch1 (119019829): protein patched homolog 1 isoform X1 [K06225]
119021168: ellis van creveld syndrome protein 2 [K19608]
evc (119021169): ellis van creveld syndrome protein 1 [K19605]
gli1 (119021742): zinc finger protein GLI1 isoform X1 [K16797]
dhh (119022885): desert hedgehog protein [K11990]
119023193: E3 ubiquitin-protein ligase SMURF2-like [K04678; EC 2.3.2.26]
ccnd2a (119023886): G1/S-specific cyclin-D2a [K10151]
119025008: G1/S-specific cyclin-D1 [K04503]
gsk3ba (119025321): glycogen synthase kinase-3 beta isoform X1 [K03083; EC 2.7.11.26]
lrp2a (119025702): low-density lipoprotein receptor-related protein 2a isoform X1 [K06233]
hhip (119025834): hedgehog interacting protein [K06231]
spopla (119026051): speckle-type POZ protein-like A [K10523]
gpr161b (119026284): G-protein coupled receptor 161 [K08439]
119026334: indian hedgehog [K11989]
gli2a (119026351): zinc finger protein GLI2a isoform X1 [K16798]
arrb2b (119027325): arrestin, beta 2b isoform X1 [K04439]
efcab7 (119028369): EF-hand calcium-binding domain-containing protein 7 [K23852]
prkacba (119028389): protein kinase, cAMP-dependent, catalytic, beta a isoform X1 [K04345; EC 2.7.11.11]
csnk1g2b (119028460): casein kinase I isoform X1 [K08958; EC 2.7.11.1]
grk3 (119029510): beta-adrenergic receptor kinase 2 [K00910; EC 2.7.11.15]
gas1b (119030610): growth arrest-specific protein 1b [K06232]
119030992: beta-arrestin [K04439]
119032712: G1/S-specific cyclin-D2 [K10151]
smo (119032750): smoothened homolog [K06226]
hhat (119033648): protein-cysteine N-palmitoyltransferase HHAT isoform X1 [K24678; EC 2.3.1.-]
sufu (119033888): suppressor of fused homolog isoform X1 [K06229]

[Compounds on the reference map, across all species]
3',5'-Cyclic AMP

[Related pathways]
Ubiquitin mediated proteolysis
